Purine and Pyrimidine Biosynthesis in Pelobacter propionicus DSM 2379
Subsystem of EMBL GEMs Pelobacter propionicus DSM 2379, a genome-scale metabolic model of Pelobacter propionicus DSM 2379. It holds 23 reactions and 25 genes.
The model file names no subsystems; reactions are grouped by the subsystem or pathway that their identifiers have in BiGG, VMH, KEGG or MetaCyc, so a group may be only a fragment of its pathway.

- L-Aspartate + GTP + IMP → N6-(1,2-Dicarboxyethyl)-AMP + GDP + 2 H+ + Phosphate in the cytosol. Adenylosuccinate synthase (EC 6.3.4.4), encoded by WP_011734463.1.
- N6-(1,2-Dicarboxyethyl)-AMP ⇌ AMP + Fumarate in the cytosol. Adenylsuccinate lyase (EC 4.3.2.2), encoded by WP_011735071.1.
- (S)-2-[5-Amino-1-(5-phospho-D-ribosyl)imidazole-4-carboxamido]succinate ⇌ 5-Amino-1-(5-Phospho-D-ribosyl)imidazole-4-carboxamide + Fumarate in the cytosol. Adenylosuccinate lyase (EC 4.3.2.2), encoded by WP_011735071.1.
- 10-Formyltetrahydrofolate + 5-Amino-1-(5-Phospho-D-ribosyl)imidazole-4-carboxamide ⇌ 5-Formamido-1-(5-phospho-D-ribosyl)imidazole-4-carboxamide + 5,6,7,8-Tetrahydrofolate in the cytosol. Phosphoribosylaminoimidazolecarboxamide formyltransferase (EC 2.1.2.3), encoded by WP_011736450.1.
- H2O + IMP ⇌ 5-Formamido-1-(5-phospho-D-ribosyl)imidazole-4-carboxamide in the cytosol. IMP cyclohydrolase (EC 3.5.4.10), encoded by WP_011736450.1.
- 10-Formyltetrahydrofolate + N1-(5-Phospho-D-ribosyl)glycinamide ⇌ N2-Formyl-N1-(5-phospho-D-ribosyl)glycinamide + H+ + 5,6,7,8-Tetrahydrofolate in the cytosol. Phosphoribosylglycinamide formyltransferase (EC 2.1.2.2), encoded by WP_011735662.1.
- ATP + N2-Formyl-N1-(5-phospho-D-ribosyl)glycinamide + L-Glutamine + H2O → ADP + 2-(Formamido)-N1-(5-phospho-D-ribosyl)acetamidine + L-Glutamate + H+ + Phosphate in the cytosol. Phosphoribosylformylglycinamidine synthase (EC 6.3.5.3), encoded by WP_011735298.1 or (WP_011735073.1 and WP_011735077.1).
- ATP + 2-(Formamido)-N1-(5-phospho-D-ribosyl)acetamidine → ADP + 5-amino-1-(5-phospho-D-ribosyl)imidazole + 2 H+ + Phosphate in the cytosol. Phosphoribosylaminoimidazole synthase (EC 6.3.3.1), encoded by WP_011735661.1.
- 5-amino-1-(5-phospho-D-ribosyl)imidazole + ATP + Bicarbonate → 5-phosphoribosyl-5-carboxyaminoimidazole + ADP + H+ + Phosphate in the cytosol. Phosphoribosylaminoimidazole carboxylase (EC 6.3.4.18), encoded by WP_011734569.1.
- 5-amino-1-(5-phospho-D-ribosyl)imidazole-4-carboxylate ⇌ 5-phosphoribosyl-5-carboxyaminoimidazole in the cytosol. Phosphoribosylaminoimidazole carboxylase (mutase rxn) (EC 5.4.99.18), encoded by WP_011734569.1.
- L-Aspartate + Carbamoyl phosphate → N-Carbamoyl-L-aspartate + H+ + Phosphate in the cytosol. Aspartate carbamoyltransferase (EC 2.1.3.2), encoded by WP_011736388.1.
- (S)-Dihydroorotate + H2O ⇌ N-Carbamoyl-L-aspartate + H+ in the cytosol. Dihydroorotase (EC 3.5.2.3), encoded by WP_011736387.1.
- ATP + L-Glutamine + H2O + UTP → ADP + CTP + L-Glutamate + 2 H+ + Phosphate in the cytosol. CTP synthase (glutamine) (EC 6.3.4.2), encoded by WP_011735519.1.
- (S)-Dihydroorotate + Menaquinone 8 → Menaquinol 8 + Orotate in the cytosol. Dihydroorotic acid (menaquinone-8), encoded by WP_011736486.1 and WP_011736487.1.
- Orotidine 5'-phosphate + Diphosphate ⇌ Orotate + 5-Phospho-alpha-D-ribose 1-diphosphate in the cytosol. Orotate phosphoribosyltransferase (EC 2.4.2.10), encoded by WP_011735079.1.
- L-Glutamine + H2O + 5-Phospho-alpha-D-ribose 1-diphosphate → L-Glutamate + Diphosphate + 5-Phospho-beta-D-ribosylamine in the cytosol. Glutamine phosphoribosyldiphosphate amidotransferase (EC 2.4.2.14), encoded by WP_011735078.1.
- ATP + Glycine + 5-Phospho-beta-D-ribosylamine ⇌ ADP + N1-(5-Phospho-D-ribosyl)glycinamide + H+ + Phosphate in the cytosol. Phosphoribosylglycinamide synthase (EC 6.3.4.13), encoded by WP_011736449.1.
- ATP + Formate + N1-(5-Phospho-D-ribosyl)glycinamide → ADP + N2-Formyl-N1-(5-phospho-D-ribosyl)glycinamide + H+ + Phosphate in the cytosol. GAR transformylase-T (EC 2.1.2.-), encoded by WP_011735299.1.
- H2O + IMP + NAD+ → H+ + NADH + Xanthosine 5'-phosphate in the cytosol. IMP dehydrogenase (EC 1.1.1.205), encoded by WP_011735885.1 or WP_011736127.1.
- ATP + Ammonium + Xanthosine 5'-phosphate → AMP + GMP + 2 H+ + Diphosphate in the cytosol. GMP synthase (EC 6.3.5.2), encoded by WP_011736819.1.
- ATP + L-Glutamine + H2O + Xanthosine 5'-phosphate → AMP + L-Glutamate + GMP + 2 H+ + Diphosphate in the cytosol. GMP synthase (EC 6.3.5.2), encoded by WP_011735884.1 or WP_011736819.1.
- H+ + Orotidine 5'-phosphate → CO2 + UMP in the cytosol. Orotidine-5'-phosphate decarboxylase (EC 4.1.1.23), encoded by WP_011735567.1.
- 5-amino-1-(5-phospho-D-ribosyl)imidazole-4-carboxylate + L-Aspartate + ATP → (S)-2-[5-Amino-1-(5-phospho-D-ribosyl)imidazole-4-carboxamido]succinate + ADP + H+ + Phosphate in the cytosol. Phosphoribosylaminoimidazolesuccinocarboxamide synthase (EC 6.3.2.6), encoded by WP_011736633.1 or WP_011736897.1.

Genes: WP_011735071.1, WP_011734463.1, WP_011736450.1, WP_011734569.1, WP_011736388.1, WP_011735519.1, WP_011736486.1, WP_011736487.1, WP_011736387.1, WP_011735662.1, WP_011735299.1, WP_011735078.1, WP_011736819.1, WP_011735884.1, WP_011735885.1, WP_011736127.1, WP_011735567.1, WP_011735079.1, WP_011736449.1, WP_011735661.1, WP_011736633.1, WP_011736897.1, WP_011735298.1, WP_011735073.1, WP_011735077.1